Isoprenoid biosynthesis in Bombilactobacillus bombi BI-2.5

Genome GCF_003522965.1 (Bacilli); 10 of 18 orthologous groups present.

- GlpA, Glycerol-3-phosphate dehydrogenase (COG0578; EC 1.1.5.3): DS830_RS07120 (WP_118908801.1, 610 aa)
- GpsA, Glycerol-3-phosphate dehydrogenase (COG0240; EC 1.1.1.94): DS830_RS00925 (WP_118907936.1, 338 aa)
- DAK1, Dihydroxyacetone kinase (COG2376; EC 2.7.1.29;EC 2.7.1.121): DS830_RS03605 (WP_118908283.1, 195 aa), DS830_RS03610 (WP_118901974.1, 329 aa)
- GldA, Glycerol dehydrogenase (COG0371; EC 1.1.1.6): DS830_RS00740 (WP_118907919.1, 368 aa)
- PksG, 3-hydroxy-3-methylglutaryl CoA synthase (COG3425; EC 2.3.3.10): DS830_RS05085 (WP_118908493.1, 383 aa), DS830_RS05985 (WP_118908632.1, 97 aa), DS830_RS05990 (WP_118908633.1, 109 aa)
- HMG1, Hydroxymethylglutaryl-CoA reductase (COG1257; EC 1.1.1.34): DS830_RS05090 (WP_118908494.1, 415 aa)
- ERG12, Mevalonate kinase (COG1577; EC 2.7.1.36): DS830_RS03160 (WP_118909092.1, 357 aa), DS830_RS03170 (WP_118908219.1, 309 aa)
- MVD1, Mevalonate pyrophosphate decarboxylase (COG3407; EC 4.1.1.33): DS830_RS03165 (WP_162887492.1, 318 aa)
- LldD, Isopentenyl-diphosphate delta-isomerase (COG1304; EC 5.3.3.2): DS830_RS03155 (WP_118908217.1, 347 aa)
- IspA, Geranylgeranyl pyrophosphate synthase (COG0142; EC 2.5.1.10): DS830_RS02145 (WP_118908061.1, 290 aa), DS830_RS07550 (WP_118900113.1, 324 aa)
Not found in this genome: ERG8 (COG3890), Idi (COG1443), Dxr (COG0743), IspD (COG1211), IspE (COG1947), IspF (COG0245), IspG (COG0821), IspH (COG0761)
